# Coenzyme metabolism > FMN/FAD biosynthesis > riboflavin kinase

Organism: Chenopodium quinoa
Source: MapMan bin assignment (PLAZA 5.0)

Genes assigned to this bin (4):
LOC110690308, LOC110693529, LOC110706803, LOC110737661

Identifier: 7.10.9
Parent bin: Coenzyme metabolism > FMN/FAD biosynthesis
